Sporosarcina_sp__MAG_02__testmultiplegenomes_RAST_fbamodel_SEED_model (TheMEMOLab/SalmonMicrobialGenomeAtlas_SMGA): One carbon pool by folate
Organism: Sporosarcina sp.
9 reactions and 7 genes.
The model file names no subsystems; reactions are grouped by the subsystem or pathway that their identifiers have in BiGG, VMH, KEGG or MetaCyc, so a group may be only a fragment of its pathway.

1. 5-methyltetrahydrofolate:NADP+ oxidoreductase (rxn00910_c0), EC 1.5.1.20
   NADP + 5-Methyltetrahydrofolate <=> NADPH + H+ + 5-10-Methylenetetrahydrofolate  (cytosol_0)
   Genes: Sporosarcina_sp._MAG_02__testmultiplegenomes.RAST.CDS.626

2. 5,10-methylenetetrahydrofolate:NADP+ oxidoreductase (rxn00907_c0), EC 1.5.1.5
   NADP + 5-10-Methylenetetrahydrofolate <=> NADPH + 5-10-Methenyltetrahydrofolate  (cytosol_0)
   Genes: Sporosarcina_sp._MAG_02__testmultiplegenomes.RAST.CDS.2439

3. 5,10-Methenyltetrahydrofolate 5-hydrolase(decyclizing) (rxn01211_c0), EC 3.5.4.9
   H2O + 5-10-Methenyltetrahydrofolate <=> H+ + 10-Formyltetrahydrofolate  (cytosol_0)
   Genes: Sporosarcina_sp._MAG_02__testmultiplegenomes.RAST.CDS.2439

4. rxn03005 (rxn03005_c0), EC 2.1.2.2
   2 H+ + Tetrahydrofolate + N-Formyl-GAR <=> H2O + 5-10-Methenyltetrahydrofolate + GAR  (cytosol_0)
   Genes: Sporosarcina_sp._MAG_02__testmultiplegenomes.RAST.CDS.425

5. S Aminomethyldihydrolipoylprotein 6S tetrahydrofolate aminomethyltransferase ammonia forming (rxn01652_c0), EC 2.1.2.10
   H2O + 5-10-Methenyltetrahydrofolate <=> H+ + 5-Formyltetrahydrofolate  (cytosol_0)
   Genes: Sporosarcina_sp._MAG_02__testmultiplegenomes.RAST.CDS.562

6. 5-Formyltetrahydrofolate cyclo-ligase (ADP-forming) (rxn01653_c0), EC 6.3.3.2
   ATP + 5-Formyltetrahydrofolate => ADP + Phosphate + 5-10-Methenyltetrahydrofolate  (cytosol_0)
   Genes: Sporosarcina_sp._MAG_02__testmultiplegenomes.RAST.CDS.612

7. Formate:tetrahydrofolate ligase (ADP-forming) (rxn00690_c0), EC 6.3.4.3
   ATP + Formate + Tetrahydrofolate => ADP + Phosphate + 10-Formyltetrahydrofolate  (cytosol_0)
   Genes: Sporosarcina_sp._MAG_02__testmultiplegenomes.RAST.CDS.2027

8. 5,6,7,8-Tetrahydrofolate:NADP+ oxidoreductase (rxn00686_c0), EC 1.5.1.3
   NADP + Tetrahydrofolate <=> NADPH + H+ + Dihydrofolate  (cytosol_0)
   Genes: Sporosarcina_sp._MAG_02__testmultiplegenomes.RAST.CDS.2813

9. Dihydrofolate:NADP+ oxidoreductase (rxn01602_c0), EC 1.5.1.3
   NADP + Dihydrofolate <=> NADPH + H+ + Folate  (cytosol_0)
   Genes: Sporosarcina_sp._MAG_02__testmultiplegenomes.RAST.CDS.2813

Genes: Sporosarcina_sp._MAG_02__testmultiplegenomes.RAST.CDS.626, Sporosarcina_sp._MAG_02__testmultiplegenomes.RAST.CDS.2439, Sporosarcina_sp._MAG_02__testmultiplegenomes.RAST.CDS.612, Sporosarcina_sp._MAG_02__testmultiplegenomes.RAST.CDS.2027, Sporosarcina_sp._MAG_02__testmultiplegenomes.RAST.CDS.425, Sporosarcina_sp._MAG_02__testmultiplegenomes.RAST.CDS.562, Sporosarcina_sp._MAG_02__testmultiplegenomes.RAST.CDS.2813